Biotin biosynthesis in Aureicoccus marinus

Class: Cofactor biosynthesis. Proteins placed by automatic annotation (unreviewed entries).

Sub-pathway: biotin from 7,8-diaminononanoate
Step 1 of 2: dethiobiotin synthase (EC 6.3.3.3). Genes: bioD (BST99_12350, A0A2S7T8Y9)
  (7R,8S)-7,8-diammoniononanoate + CO2 + ATP = (4R,5S)-dethiobiotin + ADP + phosphate + 3 H(+) [RHEA:15805]
Step 2 of 2: biotin synthase (EC 2.8.1.6). Genes: bioB (BST99_12370, A0A2S7T8Z6)
  (4R,5S)-dethiobiotin + (sulfur carrier)-SH + 2 reduced [2Fe-2S]-[ferredoxin] + 2 S-adenosyl-L-methionine = (sulfur carrier)-H + biotin + 2 5'-deoxyadenosine + 2 L-methionine + 2 oxidized [2Fe-2S]-[ferredoxin] [RHEA:22060]
